A KEGG organism pathway
Organism: Klebsiella aerogenes KCTC 2190 (Prokaryotes > Bacteria > Enterobacteria > Klebsiella)
Genes are placed on KEGG's reference pathway by orthology. The organism may not use every step.

[Reaction sequence 1 (genes listed for only part of it)]
Step 1: Pyruvate => (R)-2-Methylmalate. Reaction R07399. No gene is listed for this step.
Step 2: (R)-2-Methylmalate <=> 2-Methylmaleate. (R)-2-Methylmalate <=> 2-Methylmaleate + H2O (R03896, EC 4.2.1.35). Catalysed by 3-isopropylmalate/(R)-2-methylmalate dehydratase large subunit: EAE_11175; 3-isopropylmalate/(R)-2-methylmalate dehydratase small subunit: leuD (EAE_11170).
Step 3: 2-Methylmaleate <=> D-erythro-3-Methylmalate. 2-Methylmaleate + H2O <=> D-erythro-3-Methylmalate (R03898, EC 4.2.1.35). Catalysed by 3-isopropylmalate/(R)-2-methylmalate dehydratase large subunit: EAE_11175; 3-isopropylmalate/(R)-2-methylmalate dehydratase small subunit: leuD.
Step 4: D-erythro-3-Methylmalate <=> 2-Oxobutanoate. 2-Oxobutanoate + CO2 + NADH + H+ <=> D-erythro-3-Methylmalate + NAD+ (R00994, EC 1.1.1.85). Catalysed by 3-isopropylmalate dehydrogenase: EAE_11180.

[Further reactions]
Pyruvate => (S)-2-Acetolactate. (S)-2-Acetolactate + CO2 <=> 2 Pyruvate (R00226, EC 2.2.1.6). Catalysed by acetolactate synthase I/II/III large subunit: EAE_01745, EAE_02990, EAE_06890, EAE_07710, EAE_11200, EAE_17495; acetolactate synthase I/III small subunit: EAE_06885, ilvH (EAE_11205); acetolactate synthase II small subunit: ilvM (EAE_07715).
(S)-2-Acetolactate => (R)-Acetoin. (S)-2-Acetolactate <=> (R)-Acetoin + CO2 (R02948, EC 4.1.1.5). Catalysed by acetolactate decarboxylase: EAE_17500.
Itaconate <=> Itaconyl-CoA. ATP + Itaconate + CoA <=> ADP + Orthophosphate + Itaconyl-CoA (R02404, EC 6.2.1.5). Catalysed by succinyl-CoA synthetase alpha subunit: EAE_14185; succinyl-CoA synthetase beta subunit: sucC (EAE_14180).

[Compounds on the reference map, across all species]
Pyruvate; Acetyl-CoA; L-Glutamate; 2-Oxoglutarate; Acetate; Glyoxylate; Propanoyl-CoA; 2-Oxobutanoate; cis-Aconitate; Itaconate; Itaconyl-CoA; 4-Methylene-L-glutamate; (R)-Acetoin; (3S)-Citramalyl-CoA; 4-Methylene-L-glutamine; Mesaconate; 2-Methylmaleate; trans-Aconitate; (R)-2-Methylmalate; (S)-2-Methylmalate; 2-Hydroxyglutarate; Propanoyl phosphate; L-threo-3-Methylaspartate; (S)-2-Acetolactate; L-erythro-3-Methylmalyl-CoA; 2-Methylfumaryl-CoA; L-threo-3-Methylmalate; Methyloxaloacetate; D-threo-3-Methylmalate; D-erythro-3-Methylmalate; Parapyruvate; 4-Hydroxy-4-methylglutamate; 4-Methylene-2-oxoglutarate; 4-Methyl-L-glutamate; 2-Hydroxyparaconate

The pathway described above: C5-Branched dibasic acid metabolism - Klebsiella aerogenes KCTC 2190
KEGG pathway eae00660
Class: Metabolism > Carbohydrate metabolism

[Related pathways]
Glycolysis / Gluconeogenesis; Citrate cycle (TCA cycle); Alanine, aspartate and glutamate metabolism; Valine, leucine and isoleucine biosynthesis; Pyruvate metabolism; Propanoate metabolism; Nicotinate and nicotinamide metabolism
